Organism: Porphyromonas gingivicanis. Proteins placed by automatic annotation (unreviewed entries).

Sub-pathway: glycine from L-threonine
Step 2 of 2: glycine C-acetyltransferase (EC 2.3.1.29). Genes: kbl (HQ36_02590, A0A0A2G4X0)
  glycine + acetyl-CoA = (2S)-2-amino-3-oxobutanoate + CoA [RHEA:20736]

Pathway: L-threonine degradation via oxydo-reductase pathway (amino-acid degradation) in Porphyromonas gingivicanis.
